Glycolysis in Sarcoptes scabiei

Class: Carbohydrate degradation. Proteins placed by automatic annotation (unreviewed entries).

Sub-pathway: D-glyceraldehyde 3-phosphate and glycerone phosphate from D-glucose
Step 1 of 4: hexokinase (EC 2.7.1.1); glucokinase (EC 2.7.1.2). Genes: SSS_2533 (A0A834RCF1)
  D-glucose + ATP = D-glucose 6-phosphate + ADP + H(+) [RHEA:17825]
  a D-hexose + ATP = a D-hexose 6-phosphate + ADP + H(+) [RHEA:22740]
  D-fructose + ATP = D-fructose 6-phosphate + ADP + H(+) [RHEA:16125]
Step 1 of 4: hexokinase (EC 2.7.1.1); glucokinase (EC 2.7.1.2); mannokinase (EC 2.7.1.7). Genes: SSS_3176 (A0A834R6S9)
  D-glucose + ATP = D-glucose 6-phosphate + ADP + H(+) [RHEA:17825]
  a D-hexose + ATP = a D-hexose 6-phosphate + ADP + H(+) [RHEA:22740]
  D-fructose + ATP = D-fructose 6-phosphate + ADP + H(+) [RHEA:16125]
  D-mannose + ATP = D-mannose 6-phosphate + ADP + H(+) [RHEA:11028]
Step 2 of 4: glucose-6-phosphate isomerase (EC 5.3.1.9). Genes: pgi (A0A834RC46)
  alpha-D-glucose 6-phosphate = beta-D-fructose 6-phosphate [RHEA:11816]
Step 3 of 4: 6-phosphofructokinase (EC 2.7.1.11). Genes: SSS_1929 (A0A834RCM0), SSS_2198 (A0A834REN8)
  beta-D-fructose 6-phosphate + ATP = beta-D-fructose 1,6-bisphosphate + ADP + H(+) [RHEA:16109]
Step 4 of 4: fructose-bisphosphate aldolase (EC 4.1.2.13). Genes: SSS_2248 (A0A132A4V7), SSS_9037 (A0A132AL66)
  beta-D-fructose 1,6-bisphosphate = D-glyceraldehyde 3-phosphate + dihydroxyacetone phosphate [RHEA:14729]

Sub-pathway: pyruvate from D-glyceraldehyde 3-phosphate
Step 1 of 5: glyceraldehyde-3-phosphate dehydrogenase (phosphorylating) (EC 1.2.1.12); glyceraldehyde-3-phosphate dehydrogenase (NAD(P)(+)) (phosphorylating) (EC 1.2.1.59). Genes: SSS_6590 (A0A834VGU0)
  D-glyceraldehyde 3-phosphate + phosphate + NAD(+) = (2R)-3-phospho-glyceroyl phosphate + NADH + H(+) [RHEA:10300]
Step 2 of 5: phosphoglycerate kinase (EC 2.7.2.3). Genes: SSS_4066 (A0A132AG43)
  (2R)-3-phosphoglycerate + ATP = (2R)-3-phospho-glyceroyl phosphate + ADP [RHEA:14801]
Step 5 of 5: pyruvate kinase (EC 2.7.1.40). Genes: SSS_7708 (A0A131ZUY4), SSS_6922 (A0A834VDE5)
  pyruvate + ATP = phosphoenolpyruvate + ADP + H(+) [RHEA:18157]

Not placed at a step:
Member. Genes: SSS_8493 (A0A834R357)
  ATP + H2O = ADP + phosphate + H(+) [RHEA:13065]
Other members. Genes: SSS_1121 (A0A834R1F5)
